Organism: Mixta gaviniae. Proteins placed by automatic annotation (unreviewed entries).

Sub-pathway: sn-glycerol 3-phosphate from glycerol
Step 1 of 1: glycerol kinase (EC 2.7.1.30). Genes: glpK (C2E15_20650, A0A1X1EBJ5)
  glycerol + ATP = sn-glycerol 3-phosphate + ADP + H(+) [RHEA:21644]

Pathway: glycerol degradation via glycerol kinase pathway (polyol metabolism) in Mixta gaviniae.
